Organism: Lactuca sativa
Source: MapMan bin assignment (PLAZA 5.0)

Histone methylase (1):
Lsat_1_v5_gn_5_59301

Calcium sensor (1):
Lsat_1_v5_gn_4_111701

MapMan bin: External stimuli response > drought > stomatal closure signalling
Identifier: 26.5.1
Parent bin: External stimuli response > drought
Child terms with annotated genes: External stimuli response > drought > stomatal closure signalling > histone methylase (CAU1/PRMT5) (1); External stimuli response > drought > stomatal closure signalling > calcium sensor (CAS) (1)
